Organism: Ilumatobacter coccineus YM16-304. Proteins placed by automatic annotation (unreviewed entries).

Sub-pathway: pyridoxal 5'-phosphate from pyridoxine 5'-phosphate
Step 1 of 1: pyridoxal 5'-phosphate synthase (EC 1.4.3.5). Genes: pdxH (YM304_38620, A0A6C7EJN8)
  pyridoxine 5'-phosphate + O2 = pyridoxal 5'-phosphate + H2O2 [RHEA:15149]
  pyridoxamine 5'-phosphate + O2 + H2O = pyridoxal 5'-phosphate + H2O2 + NH4(+) [RHEA:15817]

Pathway: pyridoxal 5'-phosphate salvage (cofactor metabolism) in Ilumatobacter coccineus YM16-304.
